Coenzyme A biosynthesis in Tropheryma whipplei str. Twist

Class: Cofactor biosynthesis. Proteins placed by automatic annotation (unreviewed entries).

Sub-pathway: CoA from (R)-pantothenate
Step 1 of 5: pantothenate kinase (EC 2.7.1.33). Genes: coaA (TWT_147, Q83GU4)
  (R)-pantothenate + ATP = (R)-4'-phosphopantothenate + ADP + H(+) [RHEA:16373]
Step 3 of 5: phosphopantothenoylcysteine decarboxylase (EC 4.1.1.36); phosphopantothenate--cysteine ligase (CTP) (EC 6.3.2.5). Genes: dfp (TWT_361, Q83MW7)
  N-[(R)-4-phosphopantothenoyl]-L-cysteine + H(+) = (R)-4'-phosphopantetheine + CO2 [RHEA:16793]
  (R)-4'-phosphopantothenate + L-cysteine + CTP = N-[(R)-4-phosphopantothenoyl]-L-cysteine + CMP + diphosphate + H(+) [RHEA:19397]
Step 5 of 5: dephospho-CoA kinase (EC 2.7.1.24). Genes: coaE (TWT_294, Q83GI5)
  3'-dephospho-CoA + ATP = ADP + CoA + H(+) [RHEA:18245]
